Fatty acid biosynthesis in Capsaspora owczarzaki ATCC 30864

Class: Lipid metabolism. Proteins placed by automatic annotation (unreviewed entries).

Member: very-long-chain (3R)-3-hydroxyacyl-CoA dehydratase (EC 4.2.1.134). Genes: CAOG_001338 (A0A0D2X0Z9)
  a very-long-chain (3R)-3-hydroxyacyl-CoA = a very-long-chain (2E)-enoyl-CoA + H2O [RHEA:45812]
